Butanoate metabolism in Chryseobacterium mucoviscidosis
Subsystem of 1945581.3 (emmamglass/ProbioticsAndWomensHealth), a genome-scale metabolic model of Chryseobacterium mucoviscidosis. It holds 4 reactions and 4 genes.
The model file names no subsystems; reactions are grouped by the subsystem or pathway that their identifiers have in BiGG, VMH, KEGG or MetaCyc, so a group may be only a fragment of its pathway.
Identifiers like acou:A5CBH24_21700 are KEGG genes, often of other species, which seem to stand in for this genome's matching genes.

1. (E)-Glutaconate CoA-transferase (rxn15439_c), EC 2.8.3.12
   (S)-2-Hydroxyglutarate + Acetyl-CoA <=> 2-Hydroxyglutaryl-CoA + Acetate  (cytosol)
   Genes: acou:A5CBH24_21700

2. RXN-8889 (rxn25216_c), EC 2.8.3.-
   4-Hydroxybutanoate + Acetyl-CoA <=> 4-Hydroxybutyryl-CoA + Acetate  (cytosol)
   Genes: coz:A3Q34_15230

3. butanal dehydrogenase (rxn34627_c), EC 1.2.1.10, 1.2.1.57, 1.2.1.87
   Butanal + NAD + CoA <=> NADH + H+ + Butyryl-CoA  (cytosol)
   Genes: bli:BL00199

4. Butanoyl-Coa:Phosphate Butanoyltransferase (rxn00871_c), EC 2.3.1.19
   Phosphate + Butyryl-CoA <=> Butanoylphosphate + CoA  (cytosol)
   Genes: cni:Calni_0776

Genes: acou:A5CBH24_21700, coz:A3Q34_15230, cni:Calni_0776, bli:BL00199